superpathway of phospholipid biosynthesis II (plants)

Organism: Dioscorea rotundata
Source: DrotundataCyc enzyme list, placed on PMN pathways by enzyme name (computationally predicted pathway/genome database)

Reactions in order:
[CDP-diacylglycerol biosynthesis I]
1. glycerone phosphate + NAD(P)H + H+ => sn-glycerol 3-phosphate + NAD(P)+ (EC 1.1.1.94; GLYC3PDEHYDROGBIOSYN-RXN)
   no enzyme is linked to this step in the database
2. an acyl-CoA + sn-glycerol 3-phosphate => a 2-lysophosphatidate + coenzyme A (EC 2.3.1.15; RXN-1381)
   enzyme: acyl-CoA:sn-glycerol-3-phosphate 1-O-acyltransferase, encoded by DRNTG_31784, DRNTG_09799, DRNTG_11655, DRNTG_12662, DRNTG_13020, DRNTG_15235, DRNTG_25078, DRNTG_01551, DRNTG_28583, DRNTG_31420
3. an acyl-CoA + a 2-lysophosphatidate => a phosphatidate + coenzyme A (EC 2.3.1.51; RXN-1623)
   enzyme: acyl-CoA:1-acyl-sn-glycerol-3-phosphate 2-O-acyltransferase, encoded by DRNTG_10153, DRNTG_24753, DRNTG_01650, DRNTG_25349, DRNTG_26608, DRNTG_30692
4. CTP + a phosphatidate + H+ => a CDP-diacylglycerol + diphosphate (EC 2.7.7.41; CDPDIGLYSYN-RXN)
   enzyme: CTP:phosphatidate cytidyltransferase, encoded by DRNTG_24285, DRNTG_17400, DRNTG_21319, DRNTG_22026
[phosphatidylglycerol biosynthesis II (non-plastidic)]
5. a CDP-diacylglycerol + sn-glycerol 3-phosphate => CMP + a phosphatidylglycerophosphate + H+ (EC 2.7.8.5; PHOSPHAGLYPSYN-RXN)
   enzyme: phosphatidylglycerophosphate synthase, encoded by DRNTG_23521, DRNTG_20320
6. a phosphatidylglycerophosphate + H2O => a phosphatidylglycerol + phosphate (EC 3.1.3.27; PGPPHOSPHA-RXN)
   enzyme: phosphatidylglycerophosphatase, encoded by DRNTG_21441
[CDP-diacylglycerol biosynthesis II]
7. an acyl-[acyl-carrier protein] + sn-glycerol 3-phosphate => a 2-lysophosphatidate + a soluble [acyl-carrier protein] (EC 2.3.1.15; RXN-10462)
   enzyme: acyl-acp:sn-glycerol-3-phosphate 1-O-acyltransferase, encoded by DRNTG_31784, DRNTG_09799, DRNTG_11655, DRNTG_12662, DRNTG_13020, DRNTG_15235, DRNTG_25078, DRNTG_01551, DRNTG_28583, DRNTG_31420
   follows step 1
8. a 2-lysophosphatidate + an acyl-[acyl-carrier protein] => a phosphatidate + a soluble [acyl-carrier protein] (EC 2.3.1.51; 1-ACYLGLYCEROL-3-P-ACYLTRANSFER-RXN)
   no enzyme is linked to this step in the database
[phosphatidylethanolamine biosynthesis II]
9. H+ + L-serine => ethanolamine + CO2 (EC 4.1.1; RXN-5641)
   no enzyme is linked to this step in the database
10. ethanolamine + ATP => H+ + O-phosphoethanolamine + ADP (EC 2.7.1.82; ETHANOLAMINE-KINASE-RXN)
   enzyme: ethanolamine kinase, encoded by DRNTG_19261, DRNTG_19952, DRNTG_07380
11. H+ + O-phosphoethanolamine + CTP => CDP-ethanolamine + diphosphate (EC 2.7.7.14; 2.7.7.14-RXN)
   enzyme: ethanolamine-phosphate cytidylyltransferase, encoded by DRNTG_19658, DRNTG_16217
12. a 1,2-diacyl-sn-glycerol + CDP-ethanolamine => a phosphatidylethanolamine + CMP + H+ (EC 2.7.8.1; ETHANOLAMINEPHOSPHOTRANSFERASE-RXN)
   no enzyme is linked to this step in the database
[phosphatidylserine and phosphatidylethanolamine biosynthesis I]
13. a CDP-diacylglycerol + L-serine => CMP + a phosphatidylserine + H+ (EC 2.7.8.8; PHOSPHASERSYN-RXN)
   enzyme: phosphatidylserine synthase, encoded by DRNTG_28597
14. a phosphatidylserine + H+ => a phosphatidylethanolamine + CO2 (EC 4.1.1.65; PHOSPHASERDECARB-RXN)
   enzyme: phosphatidylserine decarboxylase, encoded by DRNTG_05586, DRNTG_05700, DRNTG_30536, DRNTG_30537, DRNTG_30711
[phosphatidylcholine biosynthesis I]
15. choline + ATP => H+ + phosphocholine + ADP (EC 2.7.1.32; CHOLINE-KINASE-RXN)
   enzyme: choline kinase, encoded by DRNTG_19261, DRNTG_07380
16. H+ + phosphocholine + CTP => CDP-choline + diphosphate (EC 2.7.7.15; 2.7.7.15-RXN)
   enzyme: CTP:phosphocholine cytidylyltransferase, encoded by DRNTG_13993, DRNTG_01729, DRNTG_27506, DRNTG_31483
17. a 1,2-diacyl-sn-glycerol + CDP-choline => a phosphatidylcholine + CMP + H+ (EC 2.7.8.2; RXN-5781)
   enzyme: diacylglycerol cholinephosphotransferase, encoded by DRNTG_16238
[phosphatidylcholine biosynthesis II]
18. S-adenosyl-L-methionine + O-phosphoethanolamine => H+ + S-adenosyl-L-homocysteine + N-methylethanolamine phosphate (EC 2.1.1.103; 2.1.1.103-RXN)
   enzyme: phosphoethanolamine N-methyltransferase, encoded by DRNTG_31803, DRNTG_23029, DRNTG_23030, DRNTG_12501, DRNTG_14979, DRNTG_20102, DRNTG_24770, DRNTG_04474, DRNTG_30743, DRNTG_30995, DRNTG_08050
19. S-adenosyl-L-methionine + N-methylethanolamine phosphate => H+ + N-dimethylethanolamine phosphate + S-adenosyl-L-homocysteine (EC 2.1.1.103; RXN-5642)
   no enzyme is linked to this step in the database
20. S-adenosyl-L-methionine + N-dimethylethanolamine phosphate => H+ + phosphocholine + S-adenosyl-L-homocysteine (EC 2.1.1.103; RXN-5643)
   no enzyme is linked to this step in the database
[phosphatidylcholine biosynthesis III]
21. H+ + N-methylethanolamine phosphate + CTP => CDP-N-methylethanolamine + diphosphate (EC 2.7.7.57; 2.7.7.57-RXN)
   no enzyme is linked to this step in the database
   follows step 18
22. CDP-N-methylethanolamine + a 1,2-diacyl-sn-glycerol => a phosphatidyl-N-methylethanolamine + CMP + H+ (EC 2.7.8; RXN4FS-1)
   no enzyme is linked to this step in the database
23. S-adenosyl-L-methionine + a phosphatidyl-N-methylethanolamine => a phosphatidyl-N-dimethylethanolamine + H+ + S-adenosyl-L-homocysteine (EC 2.1.1.71; 2.1.1.71-RXN)
   enzyme: phosphatidyl-N-methylethanolamine N-methyltransferase, encoded by DRNTG_08559
24. S-adenosyl-L-methionine + a phosphatidyl-N-dimethylethanolamine => a phosphatidylcholine + S-adenosyl-L-homocysteine + H+ (EC 2.1.1.71; RXN4FS-2)
   no enzyme is linked to this step in the database
[phosphatidylcholine biosynthesis IV]
25. H+ + N-dimethylethanolamine phosphate + CTP => CDP-N-dimethylethanolamine + diphosphate (EC 2.7.7; RXN4FS-3)
   no enzyme is linked to this step in the database
   follows step 19
26. CDP-N-dimethylethanolamine + a 1,2-diacyl-sn-glycerol => a phosphatidyl-N-dimethylethanolamine + CMP + H+ (EC 2.7.8; RXN4FS-4)
   no enzyme is linked to this step in the database
27. a phosphatidylethanolamine + L-serine <=> a phosphatidylserine + ethanolamine (EC 2.7.8.29; RXN-1382)
   no enzyme is linked to this step in the database
28. a CDP-diacylglycerol + myo-inositol => a 1-phosphatidyl-1D-myo-inositol + CMP + H+ (EC 2.7.8.11; 2.7.8.11-RXN)
   enzyme: phosphatidylinositol synthase, encoded by DRNTG_21666

Genes (52): DRNTG_31784, DRNTG_09799, DRNTG_11655, DRNTG_12662, DRNTG_13020, DRNTG_15235, DRNTG_25078, DRNTG_01551, DRNTG_28583, DRNTG_31420, DRNTG_10153, DRNTG_24753, DRNTG_01650, DRNTG_25349, DRNTG_26608, DRNTG_30692, DRNTG_24285, DRNTG_17400, DRNTG_21319, DRNTG_22026, DRNTG_23521, DRNTG_20320, DRNTG_21441, DRNTG_19261, DRNTG_19952, DRNTG_07380, DRNTG_19658, DRNTG_16217, DRNTG_28597, DRNTG_05586, DRNTG_05700, DRNTG_30536, DRNTG_30537, DRNTG_30711, DRNTG_13993, DRNTG_01729, DRNTG_27506, DRNTG_31483, DRNTG_16238, DRNTG_31803, DRNTG_23029, DRNTG_23030, DRNTG_12501, DRNTG_14979, DRNTG_20102, DRNTG_24770, DRNTG_04474, DRNTG_30743, DRNTG_30995, DRNTG_08050, DRNTG_08559, DRNTG_21666

Identifier: PHOSLIPSYN2-PWY
Synonyms: phosphoglyceride biosynthesis
Pathway class: Phospholipid Biosynthesis
Evidence in the reference record: author statement

Summary (from the reference record of this pathway):
Phospholipids are the major structural components of biological membranes. Some phospholipids (i.e. phosphatidylinositol) also serve as important lipid-signaling molecules. In plants, phospholipids predominate extra-chloroplast membranes including the plasma membrane, mitochondria membrane, endoplasmic reticulum, and microsomal membrane, with phosphatidylcholine and phosphatidylethanolamine being the major constituents. On the other hand, glycolipids predominate chloroplast envolope and thylakoid membranes. Phosphatidylglycerol is the only phospholipid found in chloroplast thylakoids, and is critical for the structural and functional integrity of the thylakoid membranes. Phospholipids are mostly synthesized in the endoplasmic reticulum membrane. Once synthesized, they are transported to other phospholipid containing membranes. However, genetic and biochemical evidence has demonstrated that phosphatidylglycerol can be synthesized in the plastids[PMID 16774646]. In addition, mitochondria also contain enzymes for phospholipid synthesis, thus we cannot rule out the possibility that phospholipids can be synthesized there.
